Organism: Panicum hallii
Source: MapMan bin assignment (PLAZA 5.0)

Genes assigned to this bin (4):
Pahal.9G382300 Pahal.7G193500 Pahal.4G334200 Pahal.7G193200

MapMan bin: Redox homeostasis > thiol-based redox regulation > methionine sulfoxide reductase activities > methionine S-enantiomer sulfoxide reductase (MsrA)
Identifier: 10.4.4.1
Parent bin: Redox homeostasis > thiol-based redox regulation > methionine sulfoxide reductase activities
